# Protein biosynthesis > ribosome biogenesis > small ribosomal subunit (SSU) > SSU proteome > component RPS11

Organism: Aegilops tauschii
Source: MapMan bin assignment (PLAZA 5.0)

Genes assigned to this bin (1):
- AET6Gv20586200

Identifier: 17.1.3.1.12
Parent bin: Protein biosynthesis > ribosome biogenesis > small ribosomal subunit (SSU) > SSU proteome
